7,8-dihydroneopterin triphosphate biosynthesis in Certhia familiaris

Class: Cofactor biosynthesis. Proteins placed by automatic annotation (unreviewed entries).

Sub-pathway: 7,8-dihydroneopterin triphosphate from GTP
Step 1 of 1: GTP cyclohydrolase I (EC 3.5.4.16). Genes: Gch1 (CERFAM_R13815, A0A851S5A4)
  GTP + H2O = 7,8-dihydroneopterin 3'-triphosphate + formate + H(+) [RHEA:17473]
